A KEGG organism pathway
Organism: Oceaniferula spumae (Prokaryotes > Bacteria > Verrucomicrobiota > Oceaniferula)
Genes are placed on KEGG's reference pathway by orthology. The organism may not use every step.

Reaction sequence 1:
Step 1: Phosphoenolpyruvate + CO2 => Oxaloacetate. Orthophosphate + Oxaloacetate <=> H2O + Phosphoenolpyruvate + CO2 (R00345, EC 4.1.1.31). Catalysed by phosphoenolpyruvate carboxylase: NT6N_17400.
Step 2: Oxaloacetate => (S)-Malate. (S)-Malate + NAD+ <=> Oxaloacetate + NADH + H+ (R00342, EC 1.1.1.37). Catalysed by malate dehydrogenase: mdh (NT6N_40350).

Reaction sequence 2 (genes listed for only part of it):
Step 1: CO2 + D-Ribulose 1,5-bisphosphate => 3-Phospho-D-glycerate. Reaction R00024. No gene is listed for this step.
Step 2: 3-Phospho-D-glycerate => 3-Phospho-D-glyceroyl phosphate. ATP + 3-Phospho-D-glycerate <=> ADP + 3-Phospho-D-glyceroyl phosphate (R01512, EC 2.7.2.3). Catalysed by phosphoglycerate kinase: NT6N_33770.
Step 3: 3-Phospho-D-glyceroyl phosphate => D-Glyceraldehyde 3-phosphate. D-Glyceraldehyde 3-phosphate + Orthophosphate + NAD+ <=> 3-Phospho-D-glyceroyl phosphate + NADH + H+ (R01061, EC 1.2.1.12). Catalysed by glyceraldehyde 3-phosphate dehydrogenase (phosphorylating): gapA_2 (NT6N_33760).
Step 4: D-Glyceraldehyde 3-phosphate <=> Glycerone phosphate (R01015, EC 5.3.1.1). Catalysed by triosephosphate isomerase (TIM): tpiA (NT6N_33780).
Step 5: D-Glyceraldehyde 3-phosphate + Glycerone phosphate => D-Fructose 1,6-bisphosphate. D-Fructose 1,6-bisphosphate <=> Glycerone phosphate + D-Glyceraldehyde 3-phosphate (R01068, EC 4.1.2.13). Catalysed by fructose-bisphosphate aldolase, class II: fba (NT6N_06460).
Step 6: D-Fructose 1,6-bisphosphate => D-Fructose 6-phosphate. D-Fructose 1,6-bisphosphate + H2O <=> D-Fructose 6-phosphate + Orthophosphate (R00762, EC 3.1.3.11). Catalysed by fructose-1,6-bisphosphatase III: fbp (NT6N_08570).
Step 7: D-Fructose 6-phosphate + D-Glyceraldehyde 3-phosphate <=> D-Erythrose 4-phosphate + D-Xylulose 5-phosphate (R01067, EC 2.2.1.1). Catalysed by transketolase: tkt (NT6N_38800).
Step 8: D-Erythrose 4-phosphate + Glycerone phosphate => Sedoheptulose 1,7-bisphosphate. Sedoheptulose 1,7-bisphosphate <=> Glycerone phosphate + D-Erythrose 4-phosphate (R01829, EC 4.1.2.13). Catalysed by fructose-bisphosphate aldolase, class II: fba.
Step 9: From the product of step 7: D-Erythrose 4-phosphate + D-Fructose 6-phosphate => Sedoheptulose 7-phosphate + D-Glyceraldehyde 3-phosphate. Sedoheptulose 7-phosphate + D-Glyceraldehyde 3-phosphate <=> D-Erythrose 4-phosphate + D-Fructose 6-phosphate (R08575, EC 2.2.1.2). Catalysed by transaldolase: tal (NT6N_04640).
Step 10: From the product of step 8: Sedoheptulose 1,7-bisphosphate => Sedoheptulose 7-phosphate. Reaction R01845. No gene is listed for this step.
Step 11: Sedoheptulose 7-phosphate + D-Glyceraldehyde 3-phosphate <=> D-Ribose 5-phosphate + D-Xylulose 5-phosphate (R01641, EC 2.2.1.1). Catalysed by transketolase: tkt.
Step 12: D-Ribose 5-phosphate => D-Ribulose 5-phosphate. Reaction R01056. No gene is listed for this step.
Step 13: From the product of step 11: D-Xylulose 5-phosphate => D-Ribulose 5-phosphate. D-Ribulose 5-phosphate <=> D-Xylulose 5-phosphate (R01529, EC 5.1.3.1). Catalysed by ribulose-phosphate 3-epimerase: NT6N_02120, rpe (NT6N_25110).
Step 14: D-Ribulose 5-phosphate => D-Ribulose 1,5-bisphosphate. Reaction R01523. No gene is listed for this step.

Further reactions:
  Pyruvate => Phosphoenolpyruvate. ATP + Pyruvate + Orthophosphate <=> AMP + Phosphoenolpyruvate + Diphosphate (R00206, EC 2.7.9.1). Catalysed by pyruvate, orthophosphate dikinase: ppd (NT6N_13800).

This pathway is Carbon fixation in photosynthetic organisms - Oceaniferula spumae.
KEGG pathway osu00710
Class: Metabolism > Energy metabolism

Modules complete in this genome:
  CAM (Crassulacean acid metabolism), dark (M00168)
